L-leucine biosynthesis in Corynebacterium provencense

Class: Amino-acid biosynthesis. Proteins placed by automatic annotation (unreviewed entries).

Sub-pathway: L-leucine from 3-methyl-2-oxobutanoate
Step 1 of 4: 2-isopropylmalate synthase (EC 2.3.3.13). Genes: leuA (Csp1_04320, A0A2Z3YUX1)
  3-methyl-2-oxobutanoate + acetyl-CoA + H2O = (2S)-2-isopropylmalate + CoA + H(+) [RHEA:21524]
Step 2 of 4: 3-isopropylmalate dehydratase (EC 4.2.1.33). Genes: leuD (Csp1_11150, A0A2Z3YM98), leuC (Csp1_11140, A0A2Z3YTH0)
  (2R,3S)-3-isopropylmalate = (2S)-2-isopropylmalate [RHEA:32287]
Step 4 of 4: branched-chain-amino-acid transaminase (EC 2.6.1.42). Genes: ilvE (Csp1_16880, A0A2Z3YTC1)
  L-leucine + 2-oxoglutarate = 4-methyl-2-oxopentanoate + L-glutamate [RHEA:18321]
  L-valine + 2-oxoglutarate = 3-methyl-2-oxobutanoate + L-glutamate [RHEA:24813]
  L-isoleucine + 2-oxoglutarate = (S)-3-methyl-2-oxopentanoate + L-glutamate [RHEA:24801]
